One subsystem of 1241982.8 (emmamglass/ProbioticsAndWomensHealth), a genome-scale metabolic model of Chryseobacterium nakagawai: 20 reactions and 42 genes.
The model file names no subsystems; reactions are grouped by the subsystem or pathway that their identifiers have in BiGG, VMH, KEGG or MetaCyc, so a group may be only a fragment of its pathway.
Gene identifiers with a prefix, such as cnk:EG343_02315, appear to be sequence matches in KEGG and can belong to other species.

1. Phenylalanine Transaminase, EC 2.6.1.1, 2.6.1.5, 2.6.1.57
   Phenylpyruvate + L-Glutamate <=> 2-Oxoglutarate + L-Phenylalanine  (cytosol)
   Genes: cnk:EG343_02315 or cnk:EG343_25480 or cnk:EG343_09295 or mdv:C5Q96_00430 or cnk:EG343_00905

2. L-Phenylalanine Carboxy-Lyase (Phenylethylamine-Forming), EC 4.1.1.28, 4.1.1.53
   L-Phenylalanine + H+ => Phenethylamine + CO2  (cytosol)
   Genes: mbry:B1812_02640

3. L-Phenylalanine:Oxygen Oxidoreductase (Decarboxylating), EC 1.11.1.21, 1.11.1.7, 1.13.12.9
   O2 + L-Phenylalanine => 2-Phenylacetamide + H2O + CO2  (cytosol)
   Genes: cnk:EG343_09205

4. 2-phenylacetamide amidohydrolase, EC 3.5.1.4
   H2O + H+ + 2-Phenylacetamide <=> NH3 + PACT  (cytosol)
   Genes: lagg:B0E33_10030

5. Phenylacetate-Coa Ligase, EC 6.2.1.30
   PACT + ATP + CoA => PPi + AMP + 2 H+ + Phenylacetyl-CoA  (cytosol)
   Genes: dalk:DSCA_28400 or cnk:EG343_12495 or cnk:EG343_17105 or dwd:DSCW_47150 or dba:Dbac_1405

6. R09840, EC 3.1.2.-
   Phenylacetyl-CoA + H2O => 2-phenylacetate + CoA + H+  (cytosol)
   Genes: sfd:USDA257_c18290 or cnk:EG343_17155

7. Phenylacetyl-Coa:Oxygen Oxidoreductase (1,2-Epoxidizing), EC 1.14.13.149
   NADPH + O2 + H+ + Phenylacetyl-CoA => 2-(1,2-Epoxy-1,2-dihydrophenyl)acetyl-CoA + H2O + NADP  (cytosol)
   Genes: cnk:EG343_17125 or cnk:EG343_17135 or cnk:EG343_17110 or chh:A0O34_06175 or hyd:PK28_11980 or cnk:EG343_17115 or cnk:EG343_00575

8. phenylacetyl-CoA:quinone oxidoreductase, EC 1.17.5.1
   2 Chinone + H2O + Phenylacetyl-CoA <=> Phenylglyoxylyl-CoA + 2 Quinol  (cytosol)
   Genes: acom:CEW83_03760 or azi:AzCIB_2846

9. phenylglyoxylyl-CoA hydrolase, EC 3.1.2.25
   H2O + Phenylglyoxylyl-CoA => Benzoylformate + CoA + H+  (cytosol)
   Genes: acom:CEW83_03760 or azi:AzCIB_2846

10. 2-(1,2-Epoxy-1,2-Dihydrophenyl)Acetyl-Coa Isomerase, EC 5.3.3.18
   2-Oxepin-2(3H)-ylideneacetyl-CoA => 2-(1,2-Epoxy-1,2-dihydrophenyl)acetyl-CoA  (cytosol)
   Genes: aalg:AREALGSMS7_02917 or cnk:EG343_17140

11. 2-oxepin-2(3H)-ylideneacetyl-CoA hydrolyase, EC 3.3.2.12, 3.7.1.16
   2-Oxepin-2(3H)-ylideneacetyl-CoA + H2O <=> (5Z)-3,8-dioxooct-5-enoyl-CoA  (cytosol)
   Genes: kan:IMCC3317_21690 or dok:MED134_11716 or noj:EJ995_06040 or cnk:EG343_17180

12. 3-Oxo-5,6-Dehydrosuberyl-Coa Semialdehyde:Nadp+ Oxidoreductase, EC 1.17.1.7, 1.2.1.91
   (5Z)-3,8-dioxooct-5-enoyl-CoA + H2O + NADP <=> (5Z)-7-carboxy-3-oxohept-5-enoyl-CoA + NADPH + 2 H+  (cytosol)
   Genes: kan:IMCC3317_21690 or dok:MED134_11716 or noj:EJ995_06040 or cnk:EG343_17180

13. 3-oxo-5,6-dehydrosuberyl-CoA thiolase, EC 2.3.1.16
   (5Z)-7-carboxy-3-oxohept-5-enoyl-CoA + CoA <=> 5-Carboxy-2-pentenoyl-CoA + Acetyl-CoA  (cytosol)
   Genes: aalg:AREALGSMS7_02917 or cnk:EG343_17140

14. Succinyl-CoA:acetyl-CoA C-acyltransferase, EC 2.3.1.-, 2.3.1.16, 2.3.1.174
   Acetyl-CoA + Succinyl-CoA <=> 3-Oxoadipyl-CoA + CoA  (cytosol)
   Genes: cnk:EG343_00535 or cnk:EG343_17160

15. 3-Hydroxyadipyl-Coa Dehydrogenase, EC 1.1.1.157, 1.1.1.35
   NAD + (3S)-3-Hydroxyadipyl-CoA <=> NADH + H+ + 3-Oxoadipyl-CoA  (cytosol)
   Genes: ngv:CDO52_07320 or cnk:EG343_04635 or cnk:EG343_17145

16. 2,3-Dehydroadipyl-Coa Hydratase, EC 4.2.1.17
   (3S)-3-Hydroxyadipyl-CoA <=> H2O + 5-Carboxy-2-pentenoyl-CoA  (cytosol)
   Genes: lyg:C1N55_15560 or ngv:CDO52_07320

17. Phenylpyruvate Dioxygenase, EC 1.13.11.27
   O2 + Phenylpyruvate => 2-Hydroxyphenylacetate + CO2  (cytosol)
   Genes: cnk:EG343_19135

18. 2-hydroxy-6-ketononotrienedioate hydrolase, EC 3.7.1.-, 3.7.1.14
   2-Hydroxy-6-ketononatrienedioate + H2O => Oxopent-4-enoate + H+ + Fumarate  (cytosol)
   Genes: cnk:EG343_13545 or cnk:EG343_11765 or cpi:Cpin_5227

19. 2-Hydroxy-6-Oxonona-2,4-Diene-1,9-Dioate Succinylhydrolase, EC 3.7.1.-, 3.7.1.14
   2-Hydroxy-6-oxonona-2,4-diene-1,9-dioate + H2O => Succinate + H+ + Oxopent-4-enoate  (cytosol)
   Genes: cnk:EG343_13545 or cnk:EG343_11765 or cpi:Cpin_5227

20. Caffeoyl-CoA O-methyltransferase, EC 2.1.1.104
   Caffeoyl-CoA + S-Adenosyl-L-methionine <=> Feruloyl-CoA + S-Adenosyl-homocysteine + H+  (cytosol)
   Genes: cnk:EG343_11725 or rca:Rcas_1933

Subsystem: Phenylalanine metabolism